Organism: Amborella trichopoda
Source: MapMan bin assignment (PLAZA 5.0)

Genes assigned to this bin (3):
- ATR0304G034
- ATR0605G274
- ATR0723G067

MapMan bin: Protein modification > targeting peptide maturation > plastid > carboxy-terminal processing peptidase (CtpA)
Identifier: 18.11.3.3
Parent bin: Protein modification > targeting peptide maturation > plastid
